AGORA2 Staphylococcus hominis VCU122: Inositol phosphate metabolism
Organism: Staphylococcus hominis VCU122
6 reactions and 5 genes.

1. ATP:1D-Myo-Inositol-1, 3, 4, 6-Tetrakisphosphate 5-Phosphotransferase, EC 2.7.1.140
   ATP + myo-inositol 1,3,4,6-tetrakisphosphate(8-) → ADP + H+ + myo-inositol 1,3,4,5,6-pentakisphosphate(10-)  (cytosol)
   Genes: SEVCU122_RS08800 or EGX58_RS07665

2. myo-Inositol-hexakisphosphate 6-phosphohydrolase
   H2O + myo-inositol hexakisphosphate(12-) ⇌ myo-inositol 1,3,4,5,6-pentakisphosphate(10-) + phosphate  (cytosol)
   Genes: SEVCU122_RS00590

3. Myo-Inositol 1-Phosphatase, EC 3.1.3.25
   H2O + 1D-myo-inositol 1-phosphate(2-) → myo-inositol + phosphate  (cytosol)
   Genes: SEVCU122_RS04075

4. Myo-Inositol 3-Phosphatase, EC 3.1.3.25
   H2O + 1D-myo-inositol 3-phosphate(2-) → myo-inositol + phosphate  (cytosol)
   Genes: SEVCU122_RS04075

5. Myo-Inositol 4-Phosphatase, EC 3.1.3.25
   H2O + 1D-myo-inositol 4-phosphate(2-) → myo-inositol + phosphate  (cytosol)
   Genes: SEVCU122_RS04075

6. ATP:1-phosphatidyl-1D-myo-inositol-4-phosphate 5-phosphotransferase
   ATP + 1-phosphatidyl-1D-myo-inositol 4-phosphate(3-) ⇌ ADP + H+ + phosphatidylinositol 4,5-bisphosphate  (cytosol)
   Genes: EGX58_RS10300